MapMan bin: Coenzyme metabolism > molybdenum cofactor biosynthesis > precursor Z biosynthesis > cyclic pyranopterin monophosphate synthase *(CNX2)
Species: Solanum tuberosum
Database: MapMan bin assignment (Mercator4 v7, UniTato)
Identifier: 7.1.1.1
Parent bin: Coenzyme metabolism > molybdenum cofactor biosynthesis > precursor Z biosynthesis

Genes assigned to this bin (1):
- Soltu.DM.01G028530
